Target: ZNF415
Organism: Homo sapiens
Evidence: text mining, prediction, high-throughput screens or automatic expansion of pathway diagrams; not curated as such by hand
Identifier: Q09FC8
Protein name: Zinc finger protein 415

Text-mined or predicted regulation:
1. Transcription factors without a cited paper, each regulates transcription of ZNF415: CEBPA [PAZAR, DoRothEA confidence D]

Intercellular roles and location: intracellular